Organism: Cardiobacterium hominis ATCC 15826. Proteins placed by automatic annotation (unreviewed entries).

Sub-pathway: L-homocysteine from O-succinyl-L-homoserine
Step 1 of 1. Genes: metZ (HMPREF0198_1336, C8NA08)
  O-succinyl-L-homoserine + hydrogen sulfide = L-homocysteine + succinate [RHEA:27826]

Sub-pathway: L-homoserine from L-aspartate
Step 1 of 3: aspartate kinase (EC 2.7.2.4). Genes: lysC (HMPREF0198_1293, C8N9W5)
  L-aspartate + ATP = 4-phospho-L-aspartate + ADP [RHEA:23776]
Step 2 of 3: aspartate-semialdehyde dehydrogenase (EC 1.2.1.11). Genes: asd (HMPREF0198_1927, C8NBP9)
  L-aspartate 4-semialdehyde + phosphate + NADP(+) = 4-phospho-L-aspartate + NADPH + H(+) [RHEA:24284]
Step 3 of 3: homoserine dehydrogenase (EC 1.1.1.3). Genes: hom (HMPREF0198_1910, C8NBN2)
  L-homoserine + NAD(+) = L-aspartate 4-semialdehyde + NADH + H(+) [RHEA:15757]

Sub-pathway: L-methionine from L-homocysteine (MetE route)
Step 1 of 1: 5-methyltetrahydropteroyltriglutamate--homocysteine S-methyltransferase (EC 2.1.1.14). Genes: metE (HMPREF0198_0208, C8N6T2)
  5-methyltetrahydropteroyltri-L-glutamate + L-homocysteine = tetrahydropteroyltri-L-glutamate + L-methionine [RHEA:21196]

Pathway: L-methionine biosynthesis via de novo pathway (amino-acid biosynthesis) in Cardiobacterium hominis ATCC 15826.
